Cyanoamino acid metabolism - Streptomyces pristinaespiralis
KEGG pathway spri00460
Organism: Streptomyces pristinaespiralis (Prokaryotes > Bacteria > Actinomycetota > Streptomyces)
Projected from a reference pathway through KEGG orthologs, so not all of it need apply to this organism.
Class: Metabolism > Metabolism of other amino acids

## Reactions
- 3-Cyano-L-alanine => gamma-Glutamyl-beta-cyanoalanine. 3-Cyano-L-alanine + L-Glutamate <=> gamma-Glutamyl-beta-cyanoalanine + H2O (R03970, EC 2.3.2.2). Catalysed by gamma-glutamyltranspeptidase / glutathione hydrolase: SPRI_1354, SPRI_1377.
- 3-Aminopropiononitrile => gamma-Glutamyl-beta-aminopropiononitrile. 3-Aminopropiononitrile + L-Glutamate <=> gamma-Glutamyl-beta-aminopropiononitrile + H2O (R03971, EC 2.3.2.2). Catalysed by gamma-glutamyltranspeptidase / glutathione hydrolase: SPRI_1354, SPRI_1377.
- Dhurrin => (S)-4-Hydroxymandelonitrile. Dhurrin + H2O <=> (S)-4-Hydroxymandelonitrile + beta-D-Glucose (R10035, EC 3.2.1.21). Catalysed by beta-glucosidase: SPRI_0845, SPRI_2332, SPRI_6743; beta-glucosidase: SPRI_0076, SPRI_0588, SPRI_1026, SPRI_1691, SPRI_1878, SPRI_7277.
- Glycine <=> L-Serine. 5,10-Methylenetetrahydrofolate + Glycine + H2O <=> Tetrahydrofolate + L-Serine (R00945, EC 2.1.2.1). Catalysed by glycine hydroxymethyltransferase: SPRI_2404, SPRI_2526, SPRI_3049.
- Prunasin => Mandelonitrile. Prunasin + H2O <=> Mandelonitrile + D-Glucose (R02558, EC 3.2.1.21). Catalysed by beta-glucosidase: SPRI_0845, SPRI_2332, SPRI_6743; beta-glucosidase: SPRI_0076, SPRI_0588, SPRI_1026, SPRI_1691, SPRI_1878, SPRI_7277.
- Amygdalin => Prunasin. Prunasin + D-Glucose <=> Amygdalin + H2O (R02985, EC 3.2.1.21). Catalysed by beta-glucosidase: SPRI_0845, SPRI_2332, SPRI_6743; beta-glucosidase: SPRI_0076, SPRI_0588, SPRI_1026, SPRI_1691, SPRI_1878, SPRI_7277.
- Lotaustralin => (2R)-2-Hydroxy-2-methylbutanenitrile. Lotaustralin + H2O <=> (2R)-2-Hydroxy-2-methylbutanenitrile + beta-D-Glucose (R10039, EC 3.2.1.21). Catalysed by beta-glucosidase: SPRI_0845, SPRI_2332, SPRI_6743; beta-glucosidase: SPRI_0076, SPRI_0588, SPRI_1026, SPRI_1691, SPRI_1878, SPRI_7277.
- Linamarin => Acetone cyanohydrin. Linamarin + H2O <=> Acetone cyanohydrin + beta-D-Glucose (R10040, EC 3.2.1.21). Catalysed by beta-glucosidase: SPRI_0845, SPRI_2332, SPRI_6743; beta-glucosidase: SPRI_0076, SPRI_0588, SPRI_1026, SPRI_1691, SPRI_1878, SPRI_7277.
